NAD(+) biosynthesis in Marinobacter litoralis

Class: Cofactor biosynthesis. Proteins placed by automatic annotation (unreviewed entries).

Sub-pathway: iminoaspartate from L-aspartate (oxidase route)
Step 1 of 1: L-aspartate oxidase (EC 1.4.3.16). Genes: nadB (DOQ08_00189, A0A3M2RK45)
  L-aspartate + O2 = iminosuccinate + H2O2 [RHEA:25876]

Sub-pathway: quinolinate from iminoaspartate
Step 1 of 1: quinolinate synthase (EC 2.5.1.72). Genes: nadA (DOQ08_00775, A0A3M2RLI4)
  iminosuccinate + dihydroxyacetone phosphate = quinolinate + phosphate + 2 H2O + H(+) [RHEA:25888]

Sub-pathway: nicotinate D-ribonucleotide from quinolinate
Step 1 of 1: nicotinate-nucleotide diphosphorylase (carboxylating) (EC 2.4.2.19). Genes: nadC (DOQ08_02921, A0A3M2RAR4)
  nicotinate beta-D-ribonucleotide + CO2 + diphosphate = quinolinate + 5-phospho-alpha-D-ribose 1-diphosphate + 2 H(+) [RHEA:12733]

Sub-pathway: deamido-NAD(+) from nicotinate D-ribonucleotide
Step 1 of 1: nicotinate-nucleotide adenylyltransferase (EC 2.7.7.18). Genes: nadD (DOQ08_00062, A0A3M2RKG8)
  nicotinate beta-D-ribonucleotide + ATP + H(+) = deamido-NAD(+) + diphosphate [RHEA:22860]

Sub-pathway: NAD(+) from deamido-NAD(+) (L-Gln route)
Step 1 of 1: NAD(+) synthase (glutamine-hydrolyzing) (EC 6.3.5.1). Genes: nadE (DOQ08_03140, A0A3M2R9E8)
  deamido-NAD(+) + L-glutamine + ATP + H2O = L-glutamate + AMP + diphosphate + NAD(+) + H(+) [RHEA:24384]
